Organism: Pseudomonas putida. Proteins placed by automatic annotation (unreviewed entries).

Sub-pathway: S-adenosyl-L-methionine from L-methionine
Step 1 of 1: methionine adenosyltransferase (EC 2.5.1.6). Genes: metK (KF715C_ch54450, A0A1L7NKM1)
  L-methionine + ATP + H2O = S-adenosyl-L-methionine + phosphate + diphosphate [RHEA:21080]

Pathway: S-adenosyl-L-methionine biosynthesis (amino-acid biosynthesis) in Pseudomonas putida.
